N-acetylneuraminate degradation in Corynebacterium testudinoris

Class: Amino-sugar metabolism. Proteins placed by automatic annotation (unreviewed entries).

Sub-pathway: D-fructose 6-phosphate from N-acetylneuraminate
Step 3 of 5: N-acylglucosamine-6-phosphate 2-epimerase (EC 5.1.3.9). Genes: nanE (CTEST_11470, A0A0G3H8J2)
  an N-acyl-D-glucosamine 6-phosphate = an N-acyl-D-mannosamine 6-phosphate [RHEA:23932]
Step 5 of 5: glucosamine-6-phosphate deaminase (EC 3.5.99.6). Genes: nagB (CTEST_11450, A0A0G3HEZ4)
  alpha-D-glucosamine 6-phosphate + H2O = beta-D-fructose 6-phosphate + NH4(+) [RHEA:12172]
